Enterobactin biosynthesis in Pseudoalteromonas amylolytica

Class: Siderophore biosynthesis. Proteins placed by automatic annotation (unreviewed entries).

Member. Genes: BET10_17655 (A0A1S1MVV4)
  apo-[peptidyl-carrier protein] + CoA = holo-[peptidyl-carrier protein] + adenosine 3',5'-bisphosphate + H(+) [RHEA:46228]
  apo-[aryl-carrier protein] + CoA = holo-[aryl-carrier protein] + adenosine 3',5'-bisphosphate + H(+) [RHEA:48404]
